MapMan bin: Solute transport > carrier-mediated transport > anion channel / anion:proton antiporter (CLC)
Species: Solanum lycopersicum
Database: MapMan bin assignment (PLAZA 5.0)
Identifier: 24.2.15
Parent bin: Solute transport > carrier-mediated transport

Genes assigned to this bin (8):
- LOC101257894 (chloride channel protein CLC-d)
- LOC101249604 (chloride channel protein CLC-b)
- LOC101259489 (chloride channel protein CLC-e)
- LOC101258791 (chloride channel protein CLC-c)
- LOC101262869 (chloride channel protein CLC-c-like)
- LOC606305 (putative chloride channel protein)
- LOC101252124 (chloride channel protein CLC-f-like)
- LOC101262324 (putative chloride channel-like protein CLC-g)
